# Glyoxylate and dicarboxylate metabolism - Sphingobacterium cellulitidis
KEGG pathway scel00630
Organism: Sphingobacterium cellulitidis (Prokaryotes > Bacteria > Bacteroidota > Sphingobacterium)
Projected from a reference pathway through KEGG orthologs, so not all of it need apply to this organism.
Only part of this genome's gene assignments is listed here.
Class: Metabolism > Carbohydrate metabolism

[Reactions]
* Glycine => Ammonia. Glycine + Tetrahydrofolate + NAD+ <=> 5,10-Methylenetetrahydrofolate + Ammonia + CO2 + NADH + H+ (R01221, EC 1.4.1.27). Catalysed by dihydrolipoyl dehydrogenase: lpdA (ACF3OC_02480), lpdA (ACF3OC_02495); glycine cleavage system T protein (aminomethyltransferase): gcvT (ACF3OC_00135).
* Acetate => Acetyl-CoA. ATP + Acetate + CoA <=> AMP + Diphosphate + Acetyl-CoA (R00235, EC 6.2.1.1). Catalysed by acetyl-CoA synthetase: acs (ACF3OC_02160).
* N-Formylderivatives => Formate. 10-Formyltetrahydrofolate + H2O <=> Formate + Tetrahydrofolate (R00944, EC 3.5.1.10). Catalysed by formyltetrahydrofolate deformylase: purU (ACF3OC_03425).
